Thymidylate biosynthesis in Rhodoplanes Z2-YC6860

Genome GCF_001579845.1 (Alphaproteobacteria); 4 of 7 orthologous groups present.

- Dcd, dCTP deaminase (COG0717; EC 3.5.4.13): RHPLAN_RS34695 (WP_068028534.1, 362 aa)
  dCTP + H2O + H(+) = dUTP + NH4(+)
- Dut, dUTP pyrophosphatase (dUTPase) (COG0756; EC 3.6.1.23): RHPLAN_RS01785 (WP_257730331.1, 164 aa)
  dUTP + H2O = dUMP + diphosphate + H(+)
- ThyA, Thymidylate synthase (COG0207; EC 2.1.1.45): RHPLAN_RS30950 (WP_068026646.1, 264 aa)
  dUMP + (6R)-5,10-methylene-5,6,7,8-tetrahydrofolate = 7,8-dihydrofolate + dTMP
- Tmk, Thymidylate kinase (COG0125; EC 2.7.4.9): RHPLAN_RS21490 (WP_068021709.1, 222 aa)
  dTMP + ATP = dTDP + ADP
Not found in this genome: NrdD (COG1328), Dut2 (COG4508), ThyX (COG1351)
